Thiamine diphosphate biosynthesis in Micromonospora wenchangensis

Class: Cofactor biosynthesis. Proteins placed by automatic annotation (unreviewed entries).

Sub-pathway: 4-amino-2-methyl-5-diphosphomethylpyrimidine from 5-amino-1-(5-phospho-D-ribosyl)imidazole
Step 2 of 3: hydroxymethylpyrimidine kinase (EC 2.7.1.49); phosphooxymethylpyrimidine kinase (EC 2.7.4.7). Genes: B5D80_30055 (A0A246RDG0)
  4-amino-5-hydroxymethyl-2-methylpyrimidine + ATP = 4-amino-2-methyl-5-(phosphooxymethyl)pyrimidine + ADP + H(+) [RHEA:23096]
  4-amino-2-methyl-5-(phosphooxymethyl)pyrimidine + ATP = 4-amino-2-methyl-5-(diphosphooxymethyl)pyrimidine + ADP [RHEA:19893]

Sub-pathway: thiamine phosphate from 4-amino-2-methyl-5-diphosphomethylpyrimidine and 4-methyl-5-(2-phosphoethyl)-thiazole
Step 1 of 1: thiamine phosphate synthase (EC 2.5.1.3). Genes: thiE (B5D80_30030, A0A246RDH2)
  4-methyl-5-(2-phosphooxyethyl)-thiazole + 4-amino-2-methyl-5-(diphosphooxymethyl)pyrimidine + H(+) = thiamine phosphate + diphosphate [RHEA:22328]
  2-[(2R,5Z)-2-carboxy-4-methylthiazol-5(2H)-ylidene]ethyl phosphate + 4-amino-2-methyl-5-(diphosphooxymethyl)pyrimidine + 2 H(+) = thiamine phosphate + CO2 + diphosphate [RHEA:47844]
  2-(2-carboxy-4-methylthiazol-5-yl)ethyl phosphate + 4-amino-2-methyl-5-(diphosphooxymethyl)pyrimidine + 2 H(+) = thiamine phosphate + CO2 + diphosphate [RHEA:47848]

Sub-pathway: thiamine diphosphate from thiamine phosphate
Step 1 of 1: thiamine-phosphate kinase (EC 2.7.4.16). Genes: thiL (B5D80_23230, A0A246RGZ3)
  thiamine phosphate + ATP = thiamine diphosphate + ADP [RHEA:15913]

Not placed at a step:
Member: glycine oxidase (EC 1.4.3.19). Genes: B5D80_30035 (A0A246RF94)
  glycine + O2 + H2O = glyoxylate + H2O2 + NH4(+) [RHEA:11532]
Member: phosphomethylpyrimidine synthase (EC 4.1.99.17). Genes: thiC (B5D80_30060, A0A246RDF8)
  5-amino-1-(5-phospho-beta-D-ribosyl)imidazole + S-adenosyl-L-methionine = 4-amino-2-methyl-5-(phosphooxymethyl)pyrimidine + CO + 5'-deoxyadenosine + formate + L-methionine + 3 H(+) [RHEA:24840]
Member: thiazole synthase (EC 2.8.1.10). Genes: thiG (B5D80_30045, A0A246RFA4)
  [ThiS sulfur-carrier protein]-C-terminal-Gly-aminoethanethioate + 2-iminoacetate + 1-deoxy-D-xylulose 5-phosphate = [ThiS sulfur-carrier protein]-C-terminal Gly-Gly + 2-[(2R,5Z)-2-carboxy-4-methylthiazol-5(2H)-ylidene]ethyl phosphate + 2 H2O + H(+) [RHEA:26297]
